# Selenocompound metabolism - Eleftheria terrae
KEGG pathway etb00450
Organism: Eleftheria terrae (Prokaryotes > Bacteria > Betaproteobacteria > Eleftheria)
Genes are placed on KEGG's reference pathway by orthology. The organism may not use every step.
Class: Metabolism > Metabolism of other amino acids

## Reactions
- Hydrogen selenide => Selenophosphoric acid. ATP + Hydrogen selenide + H2O <=> AMP + Selenophosphoric acid + Orthophosphate (R03595, EC 2.7.9.3). Catalysed by selenide, water dikinase: selD (N7L95_29490).
- Selenate => Adenylyl selenate. ATP + Selenate <=> Diphosphate + Adenylyl selenate (R04929, EC 2.7.7.4). Catalysed by sulfate adenylyltransferase subunit 1: N7L95_05475; sulfate adenylyltransferase subunit 2: cysD (N7L95_05470).
- Se-Methyl-L-selenocysteine => Methaneselenol. Se-Methyl-L-selenocysteine + H2O <=> Pyruvate + Ammonia + Methaneselenol (R09366, EC 4.4.1.1). Catalysed by cystathionine gamma-lyase: N7L95_03885.
- L-Selenocystathionine => Selenohomocysteine. L-Selenocystathionine + H2O <=> Selenohomocysteine + Ammonia + Pyruvate (R04941, EC 4.4.1.13). Catalysed by cysteine-S-conjugate beta-lyase: N7L95_02105.
- Selenohomocysteine => L-Selenomethionine. Selenohomocysteine + 5-Methyltetrahydropteroyltri-L-glutamate <=> L-Selenomethionine + Tetrahydropteroyltri-L-glutamate (R09365, EC 2.1.1.13, 2.1.1.14). Catalysed by 5-methyltetrahydrofolate--homocysteine methyltransferase: N7L95_16890, metH (N7L95_16905); 5-methyltetrahydropteroyltriglutamate--homocysteine methyltransferase: metE (N7L95_03715).
- L-Selenomethionine => Methaneselenol. L-Selenomethionine + H2O <=> Methaneselenol + Ammonia + 2-Oxobutanoate (R04770, EC 4.4.1.1, 4.4.1.11). Catalysed by cystathionine gamma-lyase: N7L95_03885; methionine-gamma-lyase: N7L95_26950.
- L-Selenomethionine => Selenomethionyl-tRNA(Met). ATP + L-Selenomethionine + tRNA(Met) <=> AMP + Diphosphate + Selenomethionyl-tRNA(Met) (R04773, EC 6.1.1.10). Catalysed by methionyl-tRNA synthetase: metG (N7L95_21560).
- Selenite => Hydrogen selenide. Hydrogen selenide + 3 NADP+ + 3 H2O <=> Selenite + 3 NADPH + 5 H+ (R03596, EC 1.8.1.9). Catalysed by thioredoxin reductase (NADPH): N7L95_05490, N7L95_18190, trxB (N7L95_21540).
- Methylselenic acid => Methaneselenol. 2 NADPH + 2 H+ + Methylselenic acid <=> 2 NADP+ + 2 H2O + Methaneselenol (R09372, EC 1.8.1.9). Catalysed by thioredoxin reductase (NADPH): N7L95_05490, N7L95_18190, trxB.
